Alanine, aspartate and glutamate metabolism in Xanthomonas albilineans (strain GPE PC73 / CFBP 7063)
Subsystem of Path2Models BMID000000140914, a genome-scale metabolic model of Xanthomonas albilineans (strain GPE PC73 / CFBP 7063). It holds 26 reactions and 48 genes.
The model assigns no subsystems; reactions are grouped by the KEGG pathway of their KEGG reaction, so a group may be only a fragment of its pathway. Arrows are two-way because the pipeline did not curate directions.

1. 5-phosphoribosylamine:diphosphate phospho-alpha-D-ribosyltransferase (glutamate-amidating), EC 2.4.2.14
   H2O + L-glutamine zwitterion + 5-phosphoribosyl diphosphate ⇌ diphosphate(3-) + 5-phosphonato-D-ribosylaminium(1-) + L-glutamate  (intracellular)
   Genes: XALc_0567 or MetaCyc_GJN1_566_MONOMER
   KEGG R01072

2. hydrogen-carbonate:L-glutamine amido-ligase (ADP-forming, carbamate-phosphorylating), EC 6.3.5.5
   H2O + 2 ATP + L-glutamine zwitterion + bicarbonate ⇌ 2 H(+) + carbamoyl phosphate(2-) + 2 ADP + L-glutamate + phosphate  (intracellular)
   Genes: XALc_1338 or XALc_1339 or MetaCyc_GJN1_1337_MONOMER or MetaCyc_GJN1_1338_MONOMER
   KEGG R00575

3. carbamoyl-phosphate:L-aspartate carbamoyltransferase, EC 2.1.3.2
   H(+) + N-carbamoyl-L-aspartate(2-) + phosphate ⇌ carbamoyl phosphate(2-) + L-aspartate(1-)  (intracellular)
   Genes: XALc_2155 or MetaCyc_GJN1_2148_MONOMER
   KEGG R01397

4. IMP:L-aspartate ligase (GDP-forming), EC 6.3.4.4
   H(+) + IMP(2-) + L-aspartate(1-) + GTP ⇌ 2 H(+) + GDP(2-) + N(6)-(1,2-dicarboxylatoethyl)-AMP(4-) + phosphate  (intracellular)
   Genes: XALc_0657 or MetaCyc_GJN1_656_MONOMER
   KEGG R01135

5. N6-(1,2-dicarboxyethyl)AMP AMP-lyase (fumarate-forming), EC 4.3.2.2
   AMP + fumarate(2-) ⇌ N(6)-(1,2-dicarboxylatoethyl)-AMP(4-)  (intracellular)
   Genes: XALc_1665 or MetaCyc_GJN1_1661_MONOMER
   KEGG R01083

6. L-aspartate:L-glutamine amido-ligase (AMP-forming), EC 6.3.5.4
   H2O + ATP + L-glutamine zwitterion + L-aspartate(1-) ⇌ H(+) + diphosphate(3-) + AMP + L-asparagine zwitterion + L-glutamate  (intracellular)
   Genes: XALc_2015 or XALc_0477 or XALc_3110 or XALc_3111 or MetaCyc_GJN1_2008_MONOMER
   KEGG R00578

7. L-Asparagine amidohydrolase, EC 3.5.1.1, 3.5.1.38, 3.5.5.4
   NH4(+) + L-aspartate(1-) ⇌ L-asparagine zwitterion + H2O  (intracellular)
   Genes: XALc_0477 or XALc_2015 or MetaCyc_GJN1_2221_MONOMER or MetaCyc_GJN1_476_MONOMER
   KEGG R00485

8. L-aspartate:ammonia ligase (AMP-forming), EC 6.3.1.1, 6.3.5.4
   H(+) + diphosphate(3-) + AMP + L-asparagine zwitterion ⇌ NH4(+) + ATP + L-aspartate(1-)  (intracellular)
   Genes: XALc_0477 or XALc_2015 or MetaCyc_GJN1_2008_MONOMER
   KEGG R00483

9. L-Citrulline:L-aspartate ligase (AMP-forming), EC 6.3.4.5
   H(+) + diphosphate(3-) + AMP + (N(omega)-L-arginino)succinate(1-) ⇌ L-citrulline zwitterion + ATP + L-aspartate(1-)  (intracellular)
   Genes: XALc_1895 or MetaCyc_GJN1_1890_MONOMER
   KEGG R01954

10. L-alanine:oxaloacetate aminotransferase, EC 2.6.1.12
   pyruvate + L-aspartate(1-) ⇌ L-alanine zwitterion + oxaloacetate  (intracellular)
   Genes: XALc_0871 or XALc_1972
   KEGG R00400

11. L-Alanine:2-oxoglutarate aminotransferase, EC 2.6.1.2
   pyruvate + L-glutamate ⇌ 2-oxoglutarate + L-alanine zwitterion  (intracellular)
   Genes: XALc_0871 or XALc_1972
   KEGG R00258

12. L-Glutamate:NADP+ oxidoreductase (transaminating), EC 1.4.1.13
   H(+) + 2-oxoglutarate + L-glutamine zwitterion + NADPH ⇌ NADP(+) + 2 L-glutamate  (intracellular)
   Genes: XALc_3110 or XALc_3111 or XALc_1761 or XALc_2015 or MetaCyc_GJN1_1691_MONOMER or MetaCyc_GJN1_3109_MONOMER or MetaCyc_GJN1_3110_MONOMER
   KEGG R00114

13. L-glutamate:NAD+ oxidoreductase (transaminating), EC 1.4.1.14
   H(+) + NADH(2-) + 2-oxoglutarate + L-glutamine zwitterion ⇌ NAD(+) + 2 L-glutamate  (intracellular)
   Genes: XALc_3110 or XALc_3111 or XALc_1761 or XALc_2015
   KEGG R00093

14. L-glutamate:NAD+ oxidoreductase (deaminating), EC 1.4.1.2, 1.4.1.3, 1.4.1.4
   H2O + NAD(+) + L-glutamate ⇌ H(+) + NADH(2-) + NH4(+) + 2-oxoglutarate  (intracellular)
   Genes: XALc_1761 or XALc_3110 or XALc_3111 or MetaCyc_GJN1_1758_MONOMER
   KEGG R00243

15. L-Glutamate:NADP+ oxidoreductase (deaminating), EC 1.4.1.13, 1.4.1.2, 1.4.1.3, 1.4.1.4
   H2O + NADP(+) + L-glutamate ⇌ H(+) + NH4(+) + 2-oxoglutarate + NADPH  (intracellular)
   Genes: XALc_1761 or XALc_3110 or XALc_3111 or MetaCyc_GJN1_1691_MONOMER or MetaCyc_GJN1_3109_MONOMER or MetaCyc_GJN1_3110_MONOMER
   KEGG R00248

16. L-Aspartate:2-oxoglutarate aminotransferase, EC 2.6.1.1
   oxaloacetate + L-glutamate ⇌ 2-oxoglutarate + L-aspartate(1-)  (intracellular)
   Genes: XALc_0871 or MetaCyc_GJN1_870_MONOMER or MetaCyc_GJN1_2570_MONOMER
   KEGG R00355

17. L-Alanine:NAD+ oxidoreductase (deaminating), EC 1.4.1.1
   H2O + L-alanine zwitterion + NAD(+) ⇌ H(+) + NADH(2-) + NH4(+) + pyruvate  (intracellular)
   Genes: XALc_1972 or XALc_0871 or MetaCyc_GJN1_1965_MONOMER
   KEGG R00396

18. Succinate-semialdehyde:NAD+ oxidoreductase, EC 1.2.1.16, 1.2.1.24
   2 H(+) + NADH(2-) + succinate(2-) ⇌ 4-oxobutanoate + H2O + NAD(+)  (intracellular)
   Genes: XALc_1048 or XALc_2089
   KEGG R00713

19. (S)-1-pyrroline-5-carboxylate:NAD+ oxidoreductase, EC 1.5.1.-, 1.5.1.12
   2 H2O + (S)-1-pyrroline-5-carboxylate + NAD(+) ⇌ H(+) + NADH(2-) + L-glutamate  (intracellular)
   Genes: XALc_0398 or MetaCyc_GJN1_398_MONOMER
   KEGG R00707

20. L-Glutamate:ammonia ligase (ADP-forming), EC 6.3.1.2
   H(+) + L-glutamine zwitterion + ADP + phosphate ⇌ NH4(+) + ATP + L-glutamate  (intracellular)
   Genes: XALc_2094 or XALc_2096 or XALc_2372 or XALc_3093 or MetaCyc_GJN1_2087_MONOMER or MetaCyc_GJN1_2089_MONOMER or MetaCyc_GJN1_3085_MONOMER
   KEGG R00253

21. (S)-1-pyrroline-5-carboxylate:NADP+ oxidoreductase, EC 1.5.1.12
   2 H2O + (S)-1-pyrroline-5-carboxylate + NADP(+) ⇌ H(+) + NADPH + L-glutamate  (intracellular)
   Genes: XALc_0398
   KEGG R00708

22. L-glutamine:D-fructose-6-phosphate isomerase (deaminating), EC 2.6.1.16
   L-glutamine zwitterion + beta-D-fructofuranose 6-phosphate(2-) ⇌ 2-ammonio-2-deoxy-D-glucopyranose 6-phosphate(1-) + L-glutamate  (intracellular)
   Genes: XALc_0840 or XALc_2893 or MetaCyc_GJN1_839_MONOMER or MetaCyc_GJN1_2885_MONOMER
   KEGG R00768

23. L-Glutamine amidohydrolase, EC 1.4.1.13, 1.4.7.1, 3.5.1.2, 3.5.1.38, 4.3.3.6, 6.3.5.4, 6.3.5.5
   H2O + L-glutamine zwitterion ⇌ NH4(+) + L-glutamate  (intracellular)
   Genes: XALc_2094 or XALc_2096 or XALc_2372 or XALc_3093 or MetaCyc_GJN1_2008_MONOMER or MetaCyc_GJN1_1337_MONOMER or MetaCyc_GJN1_1338_MONOMER or MetaCyc_GJN1_1691_MONOMER or MetaCyc_GJN1_3109_MONOMER or MetaCyc_GJN1_3110_MONOMER
   KEGG R00256

24. Succinate-semialdehyde:NADP+ oxidoreductase, EC 1.2.1.16, 1.2.1.79
   2 H(+) + succinate(2-) + NADPH ⇌ 4-oxobutanoate + H2O + NADP(+)  (intracellular)
   Genes: XALc_1048 or XALc_2089
   KEGG R00714

25. L-Alanine:glyoxylate aminotransferase, EC 2.6.1.44
   pyruvate + glycine ⇌ L-alanine zwitterion + glyoxylate  (intracellular)
   Genes: XALc_0871 or XALc_1972
   KEGG R00369

26. 2-(Nomega-L-arginino)succinate arginine-lyase (fumarate-forming), EC 4.3.2.1
   L-argininium(1+) + fumarate(2-) ⇌ (N(omega)-L-arginino)succinate(1-)  (intracellular)
   Genes: XALc_1889 or MetaCyc_GJN1_1884_MONOMER
   KEGG R01086

Genes: XALc_0567, MetaCyc_GJN1_566_MONOMER, XALc_1665, MetaCyc_GJN1_1661_MONOMER, XALc_0657, MetaCyc_GJN1_656_MONOMER, XALc_1338, XALc_1339, MetaCyc_GJN1_1337_MONOMER, MetaCyc_GJN1_1338_MONOMER, XALc_2155, MetaCyc_GJN1_2148_MONOMER, XALc_2015, XALc_0477, XALc_3110, XALc_3111, MetaCyc_GJN1_2008_MONOMER, MetaCyc_GJN1_2221_MONOMER, MetaCyc_GJN1_476_MONOMER, XALc_1895, MetaCyc_GJN1_1890_MONOMER, XALc_1889, MetaCyc_GJN1_1884_MONOMER, XALc_0871, XALc_1972, MetaCyc_GJN1_1965_MONOMER, XALc_1048, XALc_2089, XALc_1761, MetaCyc_GJN1_1691_MONOMER, MetaCyc_GJN1_3109_MONOMER, MetaCyc_GJN1_3110_MONOMER, MetaCyc_GJN1_1758_MONOMER, XALc_2094, XALc_2096, XALc_2372, XALc_3093, MetaCyc_GJN1_2087_MONOMER, MetaCyc_GJN1_2089_MONOMER, MetaCyc_GJN1_3085_MONOMER, XALc_0398, MetaCyc_GJN1_398_MONOMER, XALc_0840, XALc_2893, MetaCyc_GJN1_839_MONOMER, MetaCyc_GJN1_2885_MONOMER, MetaCyc_GJN1_870_MONOMER, MetaCyc_GJN1_2570_MONOMER